5-phospho-alpha-D-ribose 1-diphosphate biosynthesis in Candidatus Protofrankia datiscae

Class: Metabolic intermediate biosynthesis. Proteins placed by automatic annotation (unreviewed entries).

Sub-pathway: 5-phospho-alpha-D-ribose 1-diphosphate from D-ribose 5-phosphate (route I)
Step 1 of 1: ribose-phosphate diphosphokinase (EC 2.7.6.1). Genes: prs (FsymDg_0742, F8AVS3)
  D-ribose 5-phosphate + ATP = 5-phospho-alpha-D-ribose 1-diphosphate + AMP + H(+) [RHEA:15609]
